Nucleotide excision repair - Rahnella bonaserana
KEGG pathway rbon03420
Organism: Rahnella bonaserana (Prokaryotes > Bacteria > Enterobacteria > Rahnella)
Genes are placed on KEGG's reference pathway by orthology. The organism may not use every step.
Class: Genetic Information Processing > Replication and repair

[Genes]
  mfd (QNM34_15055): transcription-repair coupling factor [K03723; EC 5.6.2.4]
  uvrA (QNM34_20665): excinuclease ABC subunit UvrA [K03701]
  uvrB (QNM34_15885): excinuclease ABC subunit UvrB [K03702]
  uvrC (QNM34_15420): excinuclease ABC subunit UvrC [K03703]
  uvrD (QNM34_21510): DNA helicase II [K03657; EC 5.6.2.4]
  polA (QNM34_22320): DNA polymerase I [K02335; EC 2.7.7.7]
  ligA (QNM34_05675): NAD-dependent DNA ligase LigA [K01972; EC 6.5.1.2]
  ligB (QNM34_22215): NAD-dependent DNA ligase LigB [K01972; EC 6.5.1.2]
